# DNA replication - Desulfobulbus oralis
KEGG pathway deo03030
Organism: Desulfobulbus oralis (Prokaryotes > Bacteria > Thermodesulfobacteriota > Desulfobulbus)
The steps and any description are KEGG's general ones. This genome's genes are matched to them by orthology.
Class: Genetic Information Processing > Replication and repair

[Genes]
  CAY53_03900: hypothetical protein [K02342; EC 2.7.7.7]
  CAY53_06075: DNA polymerase III subunit alpha [K02337; EC 2.7.7.7]
  CAY53_04360: hypothetical protein [K02343; EC 2.7.7.7]
  CAY53_03780: DNA polymerase III subunit delta' [K02341; EC 2.7.7.7]
  CAY53_08055: hypothetical protein [K02340; EC 2.7.7.7]
  CAY53_03090: DNA polymerase III subunit beta [K02338; EC 2.7.7.7]
  CAY53_11270: replicative DNA helicase [K02314; EC 5.6.2.3]
  CAY53_05190: DNA helicase [K02314; EC 5.6.2.3]
  CAY53_04465: DNA primase [K02316; EC 2.7.7.101]
  CAY53_06290: single-stranded DNA-binding protein [K03111]
  CAY53_06765: hypothetical protein [K03469; EC 3.1.26.4]
  CAY53_06030: ribonuclease HII [K03470; EC 3.1.26.4]
  CAY53_11100: DNA polymerase I [K02335; EC 2.7.7.7]
  CAY53_01650: DNA ligase (NAD(+)) LigA [K01972; EC 6.5.1.2]
